EMBL GEMs Amycolatopsis mediterranei U32: Alanine and Aspartate Metabolism
Organism: Amycolatopsis mediterranei U32
9 reactions and 13 genes.
The model file names no subsystems; reactions are grouped by the subsystem or pathway that their identifiers have in BiGG, VMH, KEGG or MetaCyc, so a group may be only a fragment of its pathway.

reaction | equation | compartment | EC | gene rule | PMID
Alanine racemase | L-Alanine <=> D-Alanine | cytosol | 5.1.1.1 | YP_003762963.1 | -
D-Amino acid dehydrogenase | D-Alanine + Flavin adenine dinucleotide oxidized + H2O => Flavin adenine dinucleotide reduced + Ammonium + Pyruvate | cytosol | 1.4.99.1 | YP_003769970.1 | -
L-alanine transaminase | 2-Oxoglutarate + L-Alanine <=> L-Glutamate + Pyruvate | cytosol | 2.6.1.2 | YP_003763247.1 or YP_003764241.1 | -
Aspartate transaminase | 2-Oxoglutarate + L-Aspartate <=> L-Glutamate + Oxaloacetate | cytosol | 2.6.1.1 | YP_003762641.1 or YP_003766943.1 or YP_003771170.1 | -
L-asparaginase | L-Asparagine + H2O => L-Aspartate + Ammonium | periplasm | 3.5.1.38 | - | -
L-asparaginase | L-Asparagine + H2O => L-Aspartate + Ammonium | cytosol | 3.5.1.38 | YP_003763946.1 | -
Asparagine synthase (glutamine-hydrolysing) | L-Aspartate + ATP + L-Glutamine + H2O => AMP + L-Asparagine + L-Glutamate + H+ + Diphosphate | cytosol | 6.3.5.4 | YP_003762773.1 or YP_003764103.1 or YP_003764395.1 | -
L-aspartate oxidase | L-Aspartate + H2O + O2 => Hydrogen peroxide + Ammonium + Oxaloacetate | cytosol | 1.4.3.2 | YP_003764426.1 | -
L-aspartase | L-Aspartate => Fumarate + Ammonium | cytosol | 4.3.1.1 | YP_003764355.1 | -

Genes: YP_003762963.1, YP_003763247.1, YP_003764241.1, YP_003763946.1, YP_003762773.1, YP_003764103.1, YP_003764395.1, YP_003764426.1, YP_003764355.1, YP_003762641.1, YP_003766943.1, YP_003771170.1, YP_003769970.1